Regulon: Migut.C00493 targets
Species: Mimulus guttatus
Database: PlantRegMap
Method: promoter scan with the factor's binding motif, no further support

Genes with the motif in their promoter (863):
Migut.A00568, Migut.B01246, Migut.C00657, Migut.A00837, Migut.K00804, Migut.L00727, Migut.L01862, Migut.K00747, Migut.N00534, Migut.G00788, Migut.G00901, Migut.A00853, Migut.N03368, Migut.H00386, Migut.E01429, Migut.D02440, Migut.E00021, Migut.F00320, Migut.H00037, Migut.L01693, Migut.L00888, Migut.E00260, Migut.M01416, Migut.D00519, Migut.O00127,
Migut.D01984, Migut.L01833, Migut.H02166, Migut.B01832, Migut.F01540, Migut.A00234, Migut.F01595, Migut.A00193, Migut.I00671, Migut.E00008, Migut.O00841, Migut.N01476, Migut.D00718, Migut.M01925, Migut.L00970, Migut.K00418, Migut.G00900, Migut.G00721, Migut.K01124, Migut.N02719, Migut.F00882, Migut.B00492, Migut.M00773, Migut.H00805, Migut.N03099,
Migut.O00271, Migut.D01865, Migut.F01551, Migut.O00212, Migut.M00490, Migut.F00611, Migut.O00801, Migut.F01154, Migut.O00772, Migut.D01935, Migut.A00529, Migut.N01145, Migut.D01783, Migut.H02187, Migut.C00382, Migut.H00964, Migut.F00814, Migut.B01801, Migut.M01408, Migut.L00469, Migut.L01906, Migut.K00791, Migut.A00001, Migut.O00017, Migut.I00052,
Migut.D00090, Migut.G00496, Migut.F01196, Migut.A01186, Migut.A00158, Migut.D01610, Migut.H01845, Migut.A01172, Migut.L00377, Migut.M01054, Migut.F01011, Migut.C00077, Migut.L00567, Migut.K00295, Migut.J01246, Migut.H00152, Migut.D01742, Migut.I00483, Migut.A00371, Migut.J01412, Migut.F01002, Migut.H01932, Migut.M01375, Migut.M00803, Migut.J00962,
Migut.D01619, Migut.N02105, Migut.H02063, Migut.E00327, Migut.K00718, Migut.E00603, Migut.O00839, Migut.K00447, Migut.N00463, Migut.L01928, Migut.A00615, Migut.B00564, Migut.N00046, Migut.G00915, Migut.H01090, Migut.H00814, Migut.M01172, Migut.F01598, Migut.C00319, Migut.N00406, Migut.K00145, Migut.B01644, Migut.I00271, Migut.M01234, Migut.L01537,
Migut.H02091, Migut.E01805, Migut.D01977, Migut.B01078, Migut.L00808, Migut.F00012, Migut.H00055, Migut.D01257, Migut.K00639, Migut.J00886, Migut.E00627, Migut.N02623, Migut.A01112, Migut.I01098, Migut.L01493, Migut.F02065, Migut.K00724, Migut.N01066, Migut.F00745, Migut.F00638, Migut.M00949, Migut.L01548, Migut.J01823, Migut.D02477, Migut.C00335,
Migut.H02395, Migut.N02286, Migut.N01400, Migut.H01671, Migut.L01535, Migut.N00037, Migut.M01263, Migut.H01473, Migut.N02462, Migut.J01571, Migut.N02383, Migut.B01068, Migut.I00694, Migut.F01159, Migut.D01089, Migut.M00707, Migut.E00357, Migut.N00702, Migut.E01300, Migut.L00499, Migut.N02076, Migut.F01114, Migut.J01353, Migut.F01357, Migut.G01015,
Migut.G00914, Migut.K00334, Migut.J01001, Migut.M01380, Migut.H00847, Migut.B01238, Migut.A00919, Migut.J00127, Migut.M01669, Migut.B00915, Migut.M00528, Migut.I00975, Migut.N00328, Migut.D02383, Migut.D00485, Migut.N01798, Migut.F00630, Migut.L00329, Migut.D01083, Migut.B00397, Migut.L01965, Migut.E00047, Migut.G00349, Migut.N02534, Migut.H00484,
Migut.L01366, Migut.A01205, Migut.H00437, Migut.H01881, Migut.B01247, Migut.H01331, Migut.N02126, Migut.E00426, Migut.E00124, Migut.C00523, Migut.N01026, Migut.M00382, Migut.D02584, Migut.M00950, Migut.M01992, Migut.B01718, Migut.M00662, Migut.A00323, Migut.O00541, Migut.M00066, Migut.F01877, Migut.D01747, Migut.B00747, Migut.L01031, Migut.M00272,
Migut.M01798, Migut.D02366, Migut.F02016, Migut.D01841, Migut.D00616, Migut.F01764, Migut.H01013, Migut.L01830, Migut.L01016, Migut.G01229, Migut.N02000, Migut.F00243, Migut.I00969, Migut.H00789, Migut.E01260, Migut.K01384, Migut.O00860, Migut.H00927, Migut.D01807, Migut.K01437, Migut.B00396, Migut.D01526, Migut.M00245, Migut.D00175, Migut.G00801,
Migut.L01934, Migut.H00277, Migut.E00783, Migut.G00674, Migut.J00141, Migut.L01141, Migut.E00590, Migut.F00477, Migut.L00986, Migut.F00704, Migut.J00487, Migut.D00403, Migut.G00668, Migut.J01103, Migut.A01211, Migut.L00758, Migut.K00957, Migut.N00873, Migut.D02036, Migut.D02385, Migut.N01959, Migut.H00245, Migut.N00998, Migut.A00949, Migut.K00348,
Migut.N01058, Migut.C00896, Migut.H02553, Migut.D00613, Migut.I00554, Migut.N00757, Migut.N00288, Migut.D00029, Migut.N00571, Migut.M01034, Migut.D01025, Migut.M00893, Migut.N01413, Migut.L00654, Migut.C00082, Migut.A00757, Migut.F00408, Migut.B01172, Migut.M01788, Migut.H00466, Migut.G01276, Migut.J00301, Migut.M01823, Migut.K00428, Migut.M01341,
Migut.B00160, Migut.M01391, Migut.D00303, Migut.G00478, Migut.A00454, Migut.N01489, Migut.N02550, Migut.E01228, Migut.K01302, Migut.A00655, Migut.A00279, Migut.A00613, Migut.A00557, Migut.M01392, Migut.H00422, Migut.L01087, Migut.E00482, Migut.D01491, Migut.N03151, Migut.M00624, Migut.N01998, Migut.H01536, Migut.N01698, Migut.G00905, Migut.F01148,
Migut.D00904, Migut.G00658, Migut.M01201, Migut.C00635, Migut.L00926, Migut.J00070, Migut.H02292, Migut.K00261, Migut.L00106, Migut.L00750, Migut.A00328, Migut.F00692, Migut.A00953, Migut.M01706, Migut.F00027, Migut.N00778, Migut.N02199, Migut.I00681, Migut.J01855, Migut.J01656, Migut.G00690, Migut.K01363, Migut.D02393, Migut.E01786, Migut.F01171,
Migut.O00136, Migut.F01960, Migut.J00975, Migut.B00665, Migut.J01466, Migut.O00547, Migut.H01463, Migut.K00400, Migut.M00865, Migut.H01581, Migut.F01025, Migut.M02025, Migut.O00007, Migut.M01439, Migut.F00029, Migut.E00366, Migut.B00078, Migut.B00867, Migut.H00082, Migut.L00215, Migut.N03068, Migut.F01062, Migut.L00089, Migut.L01790, Migut.L01866,
Migut.F00815, Migut.J00829, Migut.A00969, Migut.L01124, Migut.N00993, Migut.M00814, Migut.J01390, Migut.D02475, Migut.H01097, Migut.K00599, Migut.H00462, Migut.B01150, Migut.N00634, Migut.C00393, Migut.N02631, Migut.N02692, Migut.M00631, Migut.E00674, Migut.H00632, Migut.C00392, Migut.J00044, Migut.H01672, Migut.D01224, Migut.L01091, Migut.N00014,
Migut.J00485, Migut.J01096, Migut.C01051, Migut.E00349, Migut.D00599, Migut.D01595, Migut.F00323, Migut.F00044, Migut.H00292, Migut.G01010, Migut.C00998, Migut.L00032, Migut.I00004, Migut.D00870, Migut.H00885, Migut.I00930, Migut.I01199, Migut.H01553, Migut.L00177, Migut.B01745, Migut.J01541, Migut.A00073, Migut.B01874, Migut.K01364, Migut.M01846,
Migut.M00636, Migut.H00951, Migut.D00698, Migut.F01018, Migut.M00656, Migut.B01643, Migut.C00814, Migut.H01787, Migut.N02975, Migut.D02526, Migut.F02050, Migut.E00669, Migut.F00608, Migut.G00997, Migut.E01437, Migut.C00901, Migut.N00196, Migut.N03054, Migut.O00439, Migut.J00281, Migut.J00915, Migut.J00844, Migut.B00218, Migut.J01316, Migut.H01858,
Migut.J01711, Migut.E00061, Migut.L01740, Migut.C00636, Migut.N02111, Migut.G01006, Migut.B01795, Migut.E00663, Migut.G00954, Migut.O00450, Migut.F01361, Migut.H00797, Migut.G00831, Migut.J00917, Migut.J00645, Migut.E00002, Migut.F01316, Migut.O00718, Migut.H01004, Migut.G00361, Migut.C00092, Migut.L01769, Migut.L01802, Migut.M01578, Migut.D00064,
Migut.F00686, Migut.J01305, Migut.B01361, Migut.C00003, Migut.M00776, Migut.C00885, Migut.J00097, Migut.N03028, Migut.L02040, Migut.F00435, Migut.C01377, Migut.N00556, Migut.B01418, Migut.F01767, Migut.M00971, Migut.N02610, Migut.J00601, Migut.N02963, Migut.C01055, Migut.M00597, Migut.I00753, Migut.B01890, Migut.H00469, Migut.O00888, Migut.N02284,
Migut.F01812, Migut.J00481, Migut.N02044, Migut.H02259, Migut.G00908, Migut.M00011, Migut.H00438, Migut.J00789, Migut.B00948, Migut.F01236, Migut.I00884, Migut.I01178, Migut.A01104, Migut.M00149, Migut.J00529, Migut.G00845, Migut.D00794, Migut.D02331, Migut.H02273, Migut.L00271, Migut.J01073, Migut.C01128, Migut.J01074, Migut.K00643, Migut.D00435,
Migut.M01316, Migut.N03375, Migut.H00097, Migut.C00189, Migut.E01357, Migut.N02227, Migut.F01801, Migut.D00687, Migut.I01200, Migut.A00451, Migut.N02924, Migut.B00429, Migut.N01635, Migut.K01427, Migut.F00844, Migut.L01855, Migut.I00216, Migut.D00291, Migut.H00139, Migut.E01089, Migut.N00768, Migut.H00131, Migut.A00680, Migut.J01622, Migut.H00039,
Migut.O00711, Migut.M01378, Migut.K01485, Migut.M00530, Migut.N01509, Migut.B00033, Migut.A01110, Migut.H01200, Migut.J01341, Migut.N01867, Migut.D00349, Migut.F00734, Migut.B01291, Migut.D02040, Migut.H01461, Migut.A00362, Migut.M01165, Migut.H01934, Migut.H01265, Migut.E01393, Migut.A00963, Migut.B01319, Migut.L01734, Migut.F00617, Migut.N00872,
Migut.J00967, Migut.D00630, Migut.F00576, Migut.K00231, Migut.D00583, Migut.H00655, Migut.M01814, Migut.B01683, Migut.H01407, Migut.M00387, Migut.H02434, Migut.F01726, Migut.N03069, Migut.K00730, Migut.F00065, Migut.B00771, Migut.G00024, Migut.D02555, Migut.N00232, Migut.L00087, Migut.N01094, Migut.D01741, Migut.G00159, Migut.O00680, Migut.N03234,
Migut.L02041, Migut.C00080, Migut.N03095, Migut.H00274, Migut.J00132, Migut.D01535, Migut.M00157, Migut.M00916, Migut.B00582, Migut.E01204, Migut.A00377, Migut.F00248, Migut.G00376, Migut.M00467, Migut.E01822, Migut.M01978, Migut.G00772, Migut.A00673, Migut.H02501, Migut.H00483, Migut.H00151, Migut.L00194, Migut.A00345, Migut.N00613, Migut.M00344,
Migut.K00856, Migut.H01482, Migut.K00937, Migut.B00793, Migut.C00511, Migut.F00421, Migut.N01147, Migut.A00656, Migut.N00902, Migut.C00824, Migut.F00210, Migut.M00012, Migut.K00638, Migut.B01813, Migut.I00880, Migut.E00500, Migut.K00007, Migut.K00469, Migut.E00209, Migut.J01666, Migut.C01330, Migut.A00513, Migut.A00278, Migut.L01161, Migut.N02051,
Migut.H02304, Migut.B01909, Migut.H00869, Migut.H01408, Migut.E00427, Migut.N03142, Migut.C00633, Migut.H00594, Migut.F00974, Migut.H02475, Migut.C01129, Migut.J00399, Migut.G00062, Migut.E01522, Migut.O00270, Migut.E00910, Migut.G00712, Migut.B01561, Migut.J01582, Migut.O00906, Migut.K01104, Migut.J01878, Migut.D00538, Migut.B00785, Migut.B01419,
Migut.E00852, Migut.C00571, Migut.N00909, Migut.D02300, Migut.A00627, Migut.J00494, Migut.H02414, Migut.L01989, Migut.N01929, Migut.G00913, Migut.H00141, Migut.K00914, Migut.F00982, Migut.L01510, Migut.F01706, Migut.N00130, Migut.N01985, Migut.L00203, Migut.D00265, Migut.A01174, Migut.H00374, Migut.G00370, Migut.L01707, Migut.B00106, Migut.K01078,
Migut.O00802, Migut.H02382, Migut.B01589, Migut.N02604, Migut.B00174, Migut.B01605, Migut.B00176, Migut.K00366, Migut.E01516, Migut.G01054, Migut.L01230, Migut.D01700, Migut.G01187, Migut.N02769, Migut.I00572, Migut.B00007, Migut.L00204, Migut.D02206, Migut.E00498, Migut.D00773, Migut.I00366, Migut.D02031, Migut.B00599, Migut.M00841, Migut.C00828,
Migut.J00987, Migut.E00256, Migut.L01071, Migut.H02203, Migut.K00925, Migut.H01372, Migut.L01560, Migut.A01054, Migut.M01269, Migut.G01220, Migut.H02331, Migut.K00887, Migut.A00945, Migut.N02591, Migut.E01596, Migut.D01725, Migut.A00948, Migut.K00600, Migut.D01759, Migut.B01845, Migut.F01149, Migut.N03089, Migut.L01709, Migut.N02525, Migut.H00573,
Migut.A00131, Migut.H01375, Migut.I00326, Migut.F01053, Migut.K01020, Migut.I00971, Migut.F01359, Migut.K00380, Migut.F00646, Migut.K00517, Migut.B00178, Migut.N00891, Migut.N02057, Migut.N03370, Migut.L01398, Migut.N02833, Migut.G01178, Migut.L00680, Migut.I00556, Migut.N00644, Migut.H01638, Migut.L01330, Migut.F00582, Migut.E00660, Migut.G00161,
Migut.G00441, Migut.M01932, Migut.K01211, Migut.D01058, Migut.B01377, Migut.B01235, Migut.J00787, Migut.D02533, Migut.J00074, Migut.F01060, Migut.B01170, Migut.F01116, Migut.B00125, Migut.M00915, Migut.J00581, Migut.M01074, Migut.M00521, Migut.D01804, Migut.O00451, Migut.D00262, Migut.H00831, Migut.H01619, Migut.F01856, Migut.M00637, Migut.K00013,
Migut.N00225, Migut.M01463, Migut.D01918, Migut.C00891, Migut.C01227, Migut.G00583, Migut.D02082, Migut.M00056, Migut.D00517, Migut.H02556, Migut.D02585, Migut.A01084, Migut.O00902, Migut.D00478, Migut.B00803, Migut.A00382, Migut.N03329, Migut.L00912, Migut.H01045, Migut.L01101, Migut.D00763, Migut.N01386, Migut.N02676, Migut.D01555, Migut.M00181,
Migut.O00376, Migut.J00583, Migut.G01283, Migut.N02684, Migut.D00028, Migut.H01483, Migut.N00563, Migut.J01128, Migut.F00932, Migut.H01305, Migut.E00827, Migut.E00503, Migut.M00684, Migut.C00447, Migut.L00949, Migut.A00787, Migut.I00514, Migut.D00482, Migut.M01212, Migut.F01063, Migut.O00653, Migut.L00948, Migut.D00537, Migut.H00665, Migut.O00651,
Migut.F01151, Migut.A00140, Migut.I00729, Migut.B00365, Migut.H00470, Migut.N00976, Migut.N01146, Migut.N00015, Migut.B01060, Migut.O00712, Migut.K00056, Migut.H00631, Migut.D02163
